Bifidobacterium breve 689b: enzymatic reactions outside pathways, EC 1.5

Source: Bifidobacterium_breve_689b_PGDB

Reactions:
- reduced riboflavin + NADP+ <=> 2 H+ + riboflavin + NADPH (EC 1.5.1.30; NADPH-DEHYDROGENASE-FLAVIN-RXN)
   enzyme: FMN reductase (NADPH), encoded by nfrA1 (KFKCNJGC_01920)
- FMNH2 + NADP+ <=> FMN + NADPH + 2 H+ (EC 1.5.1.38; RXN-12444)
   enzyme: FMN reductase (NADPH), encoded by nfrA1 (KFKCNJGC_01920)
- 2 reduced factor 420 + dioxygen => 2 oxidized factor 420 + 2 H2O (EC 1.5.3.22; RXN-14991)
   enzyme: NADPH-ferredoxin reductase FprA, encoded by fprA (KFKCNJGC_00082)
- NAD(P)H + (3R,5S)-3-hydroxy-1-pyrroline-5-carboxylate + 2 H+ => trans-4-hydroxy-L-proline + NAD(P)+ (EC 1.5.1.2; RXN66-546)
   enzyme: Pyrroline-5-carboxylate reductase, encoded by proC (KFKCNJGC_00864)
- a folate + NADPH + H+ => a 7,8-dihydrofolate + NADP+ (EC 1.5.1.3; RXN-18357)
   enzyme: Dihydrofolate reductase, encoded by folA (KFKCNJGC_01620)
- 7,8-dihydrofolate monoglutamate + NADPH + H+ => 5,6,7,8-tetrahydrofolate + NADP+ (EC 1.5.1.3; RXN-19329)
   enzyme: Dihydrofolate reductase, encoded by folA (KFKCNJGC_01620)
- folate + NADPH + H+ => 7,8-dihydrofolate monoglutamate + NADP+ (EC 1.5.1.3; RXN-22709)
   enzyme: Dihydrofolate reductase, encoded by folA (KFKCNJGC_01620)
- a 5-methyltetrahydrofolate + NAD(P)+ <=> a 5,10-methylenetetrahydrofolate + NAD(P)H + H+ (EC 1.5.1.20; 1.5.1.20-RXN)
   enzyme: 5,10-methylenetetrahydrofolate reductase, encoded by metF (KFKCNJGC_01000)
